Organism: Exilibacterium tricleocarpae. Proteins placed by automatic annotation (unreviewed entries).

Sub-pathway: XMP from IMP
Step 1 of 1: IMP dehydrogenase (EC 1.1.1.205). Genes: guaB (FKG94_02535, A0A545U8E8)
  IMP + NAD(+) + H2O = XMP + NADH + H(+) [RHEA:11708]

Pathway: XMP biosynthesis via de novo pathway (purine metabolism) in Exilibacterium tricleocarpae.
